Vitamin digestion and absorption - Rhincodon typus (whale shark)
KEGG pathway rtp04977
Organism: Rhincodon typus (whale shark) (Eukaryotes > Animals > other Vertebrates > Cartilaginous fishes)
Derived from the reference map by orthology, which does not show that the pathway is active here.
Class: Organismal Systems > Digestive system

Interactions and regulation (reference wiring, genes placed by orthology):
Key: -> activation, -| inhibition, => induced expression, =| repressed expression, --- binding, -+- dissociation, ..> indirect effect, -/- lost interaction, ... state change.
Cyanocobalamin/Methylcobalamin/Cobamide coenzyme --- mmachc
tcn2 --- Cyanocobalamin/Methylcobalamin/Cobamide coenzyme
Retinol --- 125480936 [RBP2]

Genes:
109935078: lecithin retinol acyltransferase [K00678; EC 2.3.1.135]
109911552: biotinidase-like isoform X1 [K01435; EC 3.5.1.12]
109933343: biotinidase-like [K01435; EC 3.5.1.12]
abcc1 (109921952): ATP-binding cassette, subfamily C (CFTR/MRP), member 1 [K05665; EC 7.6.2.3]
abcd4 (109937137): ATP-binding cassette sub-family D member 4 [K05678; EC 7.6.2.8]
109935400: apolipoprotein A-I [K08757]
125481737: apolipoprotein A-IV [K08760]
scarb1 (109935812): scavenger receptor class B member 1 [K13885]
slc5a6a (109918352): solute carrier family 5 (sodium-dependent multivitamin transporter), member 6 [K14386]
apoba (109936362): apolipoprotein B-100 [K14462]
slc19a1 (109913328): solute carrier family 19 (folate transporter), member 1 [K14609]
109930332: solute carrier family 23 (nucleobase transporter), member 1 [K14611]
slc23a4 (109936942): solute carrier family 23 (nucleobase transporter), member 1 [K14611]
zgc:174356 (109913615): MFS transporter, PCFT/HCP family, solute carrier family 46 (folate transporter), member 1 [K14613]
slc46a1 (109921266): MFS transporter, PCFT/HCP family, solute carrier family 46 (folate transporter), member 1 [K14613]
lmbrd1 (109915666): lysosomal cobalamin transport escort protein LMBD1 isoform X1 [K14617]
mmachc (109926396): cyanocobalamin reductase (cyanide-eliminating) / alkylcobalamin dealkylase [K14618; EC 1.16.1.6, 2.5.1.151]
tcn2 (109932233): transcobalamin-2 [K14619]
plb1 (109913627): phospholipase B1, membrane-associated [K14621; EC 3.1.1.4, 3.1.1.5]
125480936: retinol binding protein 2 [K14622]
amn (109915366): protein amnionless [K18259]
